EMBL GEMs Thermocrinis albus DSM 14484: Lysine metabolism
Organism: Thermocrinis albus DSM 14484
6 reactions and 3 genes.
The model file names no subsystems; reactions are grouped by the subsystem or pathway that their identifiers have in BiGG, VMH, KEGG or MetaCyc, so a group may be only a fragment of its pathway.

reaction | equation | compartment | EC | gene rule | PMID
LYSMO: Lysine oxygenase | L-Lysine + O2 → CO2 + H+ + H2O + 5-Aminopentanamide | cytosol | 1.13.12.2 | - | -
APENTAMAH | H2O + 5-Aminopentanamide → 5-Aminopentanoate + Ammonia | cytosol | 3.5.1.30 | - | -
APTNAT: 5-aminopentanoate:2-oxoglutarate aminotransferase | 2-Oxoglutarate + 5-Aminopentanoate ⇌ L-Glutamate + 5-Oxopentanoate | cytosol | 2.6.1.48 | - | -
OXPTNDH: Glutarate-semialdehyde:NAD+ oxidoreductase | H2O + Nicotinamide adenine dinucleotide + 5-Oxopentanoate → 2 H+ + Nicotinamide adenine dinucleotide - reduced + Glutarate | cytosol | 1.2.1.20 | WP_012992059.1 or WP_012992495.1 | -
GLCOAS: Glutaryl-CoA synthetase | ATP + Coenzyme A + Glutarate → ADP + Phosphate + Glutaryl-CoA | cytosol | 6.2.1.6 | WP_012992194.1 | -
GLUTCOADHc: Glutaryl-CoA dehydrogenase (citosol) | Flavin adenine dinucleotide oxidized + H+ + Glutaryl-CoA → Crotonoyl-CoA + CO2 + Flavin adenine dinucleotide reduced | cytosol | 1.3.99.7 | - | -

Genes: WP_012992194.1, WP_012992059.1, WP_012992495.1